CTP biosynthesis via de novo pathway in Streptomyces acidicola

Class: Pyrimidine metabolism. Proteins placed by automatic annotation (unreviewed entries).

Sub-pathway: UDP from UMP (UMPK route)
Step 1 of 1: UMP kinase (EC 2.7.4.22). Genes: pyrH (FPZ41_38245, A0A5N8X3C8)
  UMP + ATP = UDP + ADP [RHEA:24400]

Sub-pathway: CTP from UDP
Step 2 of 2: CTP synthase (glutamine hydrolyzing) (EC 6.3.4.2). Genes: pyrG (FPZ41_06740, A0A5N8WP13)
  UTP + L-glutamine + ATP + H2O = CTP + L-glutamate + ADP + phosphate + 2 H(+) [RHEA:26426]
  L-glutamine + H2O = L-glutamate + NH4(+) [RHEA:15889]
  UTP + NH4(+) + ATP = CTP + ADP + phosphate + 2 H(+) [RHEA:16597]
